EMBL GEMs Methylocystis parvus OBBP: Anaplerotic Reactions
Organism: Methylocystis parvus OBBP
5 reactions and 7 genes.
The model file names no subsystems; reactions are grouped by the subsystem or pathway that their identifiers have in BiGG, VMH, KEGG or MetaCyc, so a group may be only a fragment of its pathway.

1. Malic enzyme (NADP) (ME2), EC 1.1.1.40
   L-Malate + NADP+ => CO2 + NADPH + Pyruvate  (cytosol)
   Genes: WP_016921651.1

2. Inorganic diphosphatase (PPA), EC 3.6.1.1
   H2O + Diphosphate => H+ + 2 Phosphate  (cytosol)
   Genes: WP_016921494.1 or WP_020372439.1 or WP_081495660.1

3. Inorganic triphosphatase (PPA2), EC 3.6.1.25
   H2O + Inorganic triphosphate => H+ + Phosphate + Diphosphate  (cytosol)
   Genes: WP_016921494.1 or WP_081495660.1

4. Phosphoenolpyruvate carboxylase (PPC), EC 4.1.1.31
   CO2 + H2O + Phosphoenolpyruvate => H+ + Oxaloacetate + Phosphate  (cytosol)
   Genes: WP_016920657.1 or WP_016922076.1

5. Phosphoenolpyruvate carboxykinase (PPCK), EC 4.1.1.49
   ATP + Oxaloacetate => ADP + CO2 + Phosphoenolpyruvate  (cytosol)
   Genes: WP_016920190.1

Genes: WP_016921651.1, WP_016921494.1, WP_020372439.1, WP_081495660.1, WP_016920657.1, WP_016922076.1, WP_016920190.1